One subsystem of EMBL GEMs Nostoc calcicola FACHB 389, a genome-scale metabolic model of Nostoc calcicola FACHB 389: 3 reactions and 3 genes.
The model file names no subsystems; reactions are grouped by the subsystem or pathway that their identifiers have in BiGG, VMH, KEGG or MetaCyc, so a group may be only a fragment of its pathway.

reaction | equation | compartment | EC | gene rule | PMID
DCTP deaminase | CTP + H+ + H2O => Ammonium + UTP | cytosol | 3.5.4.13 | WP_073640269.1 | -
Nucleoside-triphosphatase (UTP) | H2O + UTP => H+ + Phosphate + UDP | cytosol | 3.6.1.5 | WP_073644299.1 | -
Pyruvate kinase(5) | H+ + IDP + Phosphoenolpyruvate => ITP + Pyruvate | cytosol | 2.7.1.40 | WP_073639998.1 | -

Subsystem: Pyrimidine metabolism